DNA replication in Nocardia alba

Class: Genetic information processing. Proteins placed by automatic annotation (unreviewed entries).

Member: ribonucleoside-diphosphate reductase (EC 1.17.4.1). Genes: DFR71_0366 (A0A4R1G6I7), DFR71_0376 (A0A4R1G6J4)
  a 2'-deoxyribonucleoside 5'-diphosphate + [thioredoxin]-disulfide + H2O = a ribonucleoside 5'-diphosphate + [thioredoxin]-dithiol [RHEA:23252]
